EMBL GEMs Flavobacterium enshiense DK69: Valine, leucine, and isoleucine metabolism
Organism: Flavobacterium enshiense DK69
8 reactions and 7 genes.
The model file names no subsystems; reactions are grouped by the subsystem or pathway that their identifiers have in BiGG, VMH, KEGG or MetaCyc, so a group may be only a fragment of its pathway.

- H2O + (S)-3-Hydroxyisobutyryl-CoA => CoA + H+ + 3-Hydroxy-2-methylpropanoate in the cytosol. 3-hydroxyisobutyryl-CoA hydrolase (EC 3.1.2.4), no gene assigned.
- O2 + 2 Isobutyryl-CoA => 2 H2O + 2 2-Methylprop-2-enoyl-CoA in the cytosol. Acyl CoA dehydrogenase  isobutyryl CoA (EC 1.3.99.2), encoded by WP_023572160.1 or WP_023573623.1.
- 2-Oxoglutarate + L-Isoleucine <=> (S)-3-Methyl-2-oxopentanoate + L-Glutamate in the cytosol. Isoleucine transaminase (EC 2.6.1.42), encoded by WP_023573589.1 or WP_023573685.1 or WP_023574788.1.
- 2-Oxoglutarate + L-Leucine <=> 4-Methyl-2-oxopentanoate + L-Glutamate in the cytosol. Leucine transaminase (EC 2.6.1.67), encoded by WP_023573589.1 or WP_023573685.1 or WP_023574788.1.
- H2O + L-Leucine + NAD+ <=> 4-Methyl-2-oxopentanoate + H+ + NADH + Ammonium in the cytosol. L leucine dehydrogenase (EC 1.4.1.9), encoded by WP_035630552.1.
- 2-Oxoglutarate + L-Valine <=> 3-Methyl-2-oxobutanoate + L-Glutamate in the cytosol. Valine transaminase (EC 2.6.1.6), encoded by WP_023573589.1 or WP_023573685.1 or WP_023574788.1.
- H2O + NAD+ + L-Valine <=> 3-Methyl-2-oxobutanoate + H+ + NADH + Ammonium in the cytosol. Valine dehydrogenase (EC 1.4.1.23, 1.4.1.9), encoded by WP_035630552.1.
- L-Threonine => 2-Oxobutanoate + Ammonium in the cytosol. L-threonine deaminase (EC 4.3.1.19), encoded by WP_023572358.1.

Genes: WP_023572160.1, WP_023573623.1, WP_023573589.1, WP_023573685.1, WP_023574788.1, WP_035630552.1, WP_023572358.1